L-isoleucine biosynthesis in Comamonas terrigena

Class: Amino-acid biosynthesis. Proteins placed by automatic annotation (unreviewed entries).

Sub-pathway: 2-oxobutanoate from L-threonine
Step 1 of 1: threonine ammonia-lyase (EC 4.3.1.19). Genes: ilvA (CRM82_05980, A0A2A7USF7)
  L-threonine = 2-oxobutanoate + NH4(+) [RHEA:22108]

Sub-pathway: L-isoleucine from 2-oxobutanoate
Step 1 of 4: acetolactate synthase (EC 2.2.1.6). Genes: CRM82_10045 (A0A2A7UU96), ilvB (CRM82_10040, A0A2A7V0C3)
  2 pyruvate + H(+) = (2S)-2-acetolactate + CO2 [RHEA:25249]
Step 2 of 4: ketol-acid reductoisomerase (NADP(+)) (EC 1.1.1.86); ketol-acid reductoisomerase [NAD(P)(+)] (EC 1.1.1.383). Genes: ilvC (CRM82_10050, A0A2A7UUL4)
  (2R)-2,3-dihydroxy-3-methylbutanoate + NADP(+) = (2S)-2-acetolactate + NADPH + H(+) [RHEA:22068]
  (2R,3R)-2,3-dihydroxy-3-methylpentanoate + NADP(+) = (S)-2-ethyl-2-hydroxy-3-oxobutanoate + NADPH + H(+) [RHEA:13493]
Step 3 of 4: dihydroxy-acid dehydratase (EC 4.2.1.9). Genes: ilvD (CRM82_10255, A0A2A7UUH9)
  (2R,3R)-2,3-dihydroxy-3-methylpentanoate = (S)-3-methyl-2-oxopentanoate + H2O [RHEA:27694]
  (2R)-2,3-dihydroxy-3-methylbutanoate = 3-methyl-2-oxobutanoate + H2O [RHEA:24809]
Step 4 of 4: branched-chain-amino-acid transaminase (EC 2.6.1.42). Genes: ilvE (CRM82_03690, A0A2A7URG1)
  L-leucine + 2-oxoglutarate = 4-methyl-2-oxopentanoate + L-glutamate [RHEA:18321]
  L-valine + 2-oxoglutarate = 3-methyl-2-oxobutanoate + L-glutamate [RHEA:24813]
  L-isoleucine + 2-oxoglutarate = (S)-3-methyl-2-oxopentanoate + L-glutamate [RHEA:24801]
